D-tagatose 6-phosphate degradation in Providencia burhodogranariea DSM 19968

Class: Carbohydrate metabolism. Proteins placed by automatic annotation (unreviewed entries).

Other members. Genes: OOA_14480 (K8WBJ4), gatY (OOA_14450, K8WM98)
